A KEGG organism pathway
Organism: Apodemus sylvaticus (European woodmouse) (Eukaryotes > Animals > Mammals > Rodents)
The steps and any description are KEGG's general ones. This genome's genes are matched to them by orthology.

[Reactions]
  2-Oxo-3-hydroxy-4-phosphobutanoate <=> O-Phospho-4-hydroxy-L-threonine. O-Phospho-4-hydroxy-L-threonine + 2-Oxoglutarate <=> 2-Oxo-3-hydroxy-4-phosphobutanoate + L-Glutamate (R05085, EC 2.6.1.52). Catalysed by phosphoserine aminotransferase: Psat1 (127689296).
  Pyridoxine phosphate => Pyridoxal phosphate. Pyridoxine phosphate + Oxygen <=> Hydrogen peroxide + Pyridoxal phosphate (R00278, EC 1.4.3.5). Catalysed by pyridoxamine 5'-phosphate oxidase: Pnpo (127694858).
  Pyridoxal => Pyridoxal phosphate. ATP + Pyridoxal <=> ADP + Pyridoxal phosphate (R00174, EC 2.7.1.35). Catalysed by pyridoxine kinase: Pdxk (127669458), 127669729.
  Pyridoxal phosphate => Pyridoxal. Pyridoxal phosphate + H2O <=> Pyridoxal + Orthophosphate (R00173, EC 3.1.3.74). Catalysed by pyridoxal phosphatase: Pdxp (127667257); pyridoxal phosphate phosphatase PHOSPHO2: Phospho2 (127685433).
  Pyridoxal => 4-Pyridoxate. Pyridoxal + Oxygen + H2O <=> 4-Pyridoxate + Hydrogen peroxide (R01709, EC 1.2.3.1). Catalysed by aldehyde oxidase: 127692160, 127692162, 127692638.
  Pyridoxine <=> Pyridoxal. Pyridoxine + Oxygen <=> Pyridoxal + Hydrogen peroxide (R01711, EC 1.4.3.5). Catalysed by pyridoxamine 5'-phosphate oxidase: Pnpo.
  Pyridoxine => Pyridoxine phosphate. ATP + Pyridoxine <=> ADP + Pyridoxine phosphate (R01909, EC 2.7.1.35). Catalysed by pyridoxine kinase: Pdxk, 127669729.
  Pyridoxine phosphate => Pyridoxine. Pyridoxine + Orthophosphate <=> Pyridoxine phosphate + H2O (R01911, EC 3.1.3.74). Catalysed by pyridoxal phosphatase: Pdxp; pyridoxal phosphate phosphatase PHOSPHO2: Phospho2.
  Pyridoxamine phosphate => Pyridoxal phosphate. Pyridoxamine phosphate + H2O + Oxygen <=> Pyridoxal phosphate + Ammonia + Hydrogen peroxide (R00277, EC 1.4.3.5). Catalysed by pyridoxamine 5'-phosphate oxidase: Pnpo.
  Pyridoxamine <=> Pyridoxal. Pyridoxamine + H2O + Oxygen <=> Pyridoxal + Ammonia + Hydrogen peroxide (R01710, EC 1.4.3.5). Catalysed by pyridoxamine 5'-phosphate oxidase: Pnpo.
  Pyridoxamine => Pyridoxamine phosphate. ATP + Pyridoxamine <=> ADP + Pyridoxamine phosphate (R02493, EC 2.7.1.35). Catalysed by pyridoxine kinase: Pdxk, 127669729.
  Pyridoxamine phosphate => Pyridoxamine. Pyridoxamine + Orthophosphate <=> Pyridoxamine phosphate + H2O (R02494, EC 3.1.3.74). Catalysed by pyridoxal phosphatase: Pdxp; pyridoxal phosphate phosphatase PHOSPHO2: Phospho2.

The pathway described above: Vitamin B6 metabolism - Apodemus sylvaticus (European woodmouse)
KEGG pathway asyl00750
Class: Metabolism > Metabolism of cofactors and vitamins
